Organism: Providencia burhodogranariea DSM 19968. Proteins placed by automatic annotation (unreviewed entries).

Sub-pathway: protein N(6)-(lipoyl)lysine from octanoyl-[acyl-carrier-protein]
Step 1 of 2: lipoyl(octanoyl) transferase (EC 2.3.1.181). Genes: lipB (OOA_10676, K8WZ34)
  octanoyl-[ACP] + L-lysyl-[protein] = N(6)-octanoyl-L-lysyl-[protein] + holo-[ACP] + H(+) [RHEA:17665]
Step 2 of 2: lipoyl synthase (EC 2.8.1.8). Genes: lipA (OOA_10681, K8WND0)
  [[Fe-S] cluster scaffold protein carrying a second [4Fe-4S](2+) cluster] + N(6)-octanoyl-L-lysyl-[protein] + 2 oxidized [2Fe-2S]-[ferredoxin] + 2 S-adenosyl-L-methionine + 4 H(+) = [[Fe-S] cluster scaffold protein] + N(6)-[(R)-dihydrolipoyl]-L-lysyl-[protein] + 4 Fe(3+) + 2 hydrogen sulfide + 2 5'-deoxyadenosine + 2 L-methionine + 2 reduced [2Fe-2S]-[ferredoxin] [RHEA:16585]

Pathway: protein lipoylation via endogenous pathway (protein modification) in Providencia burhodogranariea DSM 19968.
